Alternate Carbon Metabolism in Loktanella koreensis DSM 17925
Subsystem of EMBL GEMs Loktanella koreensis DSM 17925, a genome-scale metabolic model of Loktanella koreensis DSM 17925. It holds 95 reactions and 80 genes.
The model file names no subsystems; reactions are grouped by the subsystem or pathway that their identifiers have in BiGG, VMH, KEGG or MetaCyc, so a group may be only a fragment of its pathway.

1. S-Propane-1,2-diol facilitated transport
   (S)-Propane-1,2-diol [extracellular space] ⇌ (S)-Propane-1,2-diol [cytosol]

2. Lacaldehyde reductase (S-propane-1,2-diol forming), EC 1.1.1.77
   H+ + L-Lactaldehyde + NADH ⇌ (S)-Propane-1,2-diol + NAD+  (cytosol)
   Genes: WP_089989512.1

3. 2-dehydro-D-gluconate reductase (NADH)
   H+ + NADH + 2-Dehydro-D-gluconate → D-Gluconate + NAD+  (cytosol)
   Genes: WP_089989522.1

4. 5-dehydro-D-gluconate reductase, EC 1.1.1.69
   5-Dehydro-D-gluconate + H+ + NADPH ⇌ D-Gluconate + NADP+  (cytosol)
   Genes: WP_089994199.1

5. Gluconokinase, EC 2.7.1.12
   ATP + D-Gluconate → 6-Phospho-D-gluconate + ADP + H+  (cytosol)
   Genes: WP_089996998.1

6. 2-dehydro-D-gluconate reductase (NADPH), EC 1.1.1.215
   H+ + NADPH + 2-Dehydro-D-gluconate → D-Gluconate + NADP+  (cytosol)
   Genes: WP_089989522.1

7. Arabinose-5-phosphate isomerase, EC 5.3.1.13
   D-Ribulose 5-phosphate ⇌ D-Arabinose 5-phosphate  (cytosol)
   Genes: WP_089996342.1

8. N-acetylmuramate 6-phosphate hydrolase, EC 4.2.1.126
   N-acetylmuramate 6-phosphate + H2O → N-Acetyl-D-glucosamine 6-phosphate + D-Lactate  (cytosol)

9. N-acetylglucosamine-6-phosphate deacetylase, EC 3.5.1.25
   N-Acetyl-D-glucosamine 6-phosphate + H2O → Acetate + D-Glucosamine 6-phosphate  (cytosol)
   Genes: WP_089989138.1

10. Adenosine hydrolase, EC 3.2.2.8
   Adenosine + H2O → Adenine + D-Ribose  (cytosol)
   Genes: WP_089997240.1

11. Ribokinase, EC 2.7.1.15
   ATP + D-Ribose → ADP + H+ + Alpha-D-Ribose 5-phosphate  (cytosol)
   Genes: WP_089993960.1 or WP_089996506.1

12. Phosphopentomutase, EC 5.4.2, 5.4.2.2, 5.4.2.7
   Alpha-D-Ribose 1-phosphate ⇌ Alpha-D-Ribose 5-phosphate  (cytosol)
   Genes: WP_089989719.1 or WP_089993771.1

13. Alcohol dehydrogenase (glycerol), EC 1.1.1.72
   D-Glyceraldehyde + H+ + NADH ⇌ Glycerol + NAD+  (cytosol)
   Genes: WP_089993919.1 or WP_089995402.1

14. Glycerol kinase, EC 2.7.1.30
   ATP + Glycerol → ADP + Glycerol 3-phosphate + H+  (cytosol)
   Genes: WP_089991447.1

15. Glycerol-3-phosphate dehydrogenase (NADP), EC 1.1.1.94
   Glycerol 3-phosphate + NADP+ ⇌ Dihydroxyacetone phosphate + H+ + NADPH  (cytosol)
   Genes: WP_089996644.1

16. Alcohol dehydrogenase (butanol), EC 1.1.1, 1.1.1.-
   NAD+ + Butanol ⇌ Butanal + H+ + NADH  (cytosol)
   Genes: WP_089993919.1

17. Aldehyde dehydrogenase (butanal, NAD)
   Butanal + H2O + NAD+ → Butyrate (n-C4:0) + 2 H+ + NADH  (cytosol)
   Genes: WP_089993619.1

18. Aldehyde dehydrogenase (phenylacetaldehyde, NAD), EC 1.2.1.5
   H2O + NAD+ + Phenylacetaldehyde ⇌ 2 H+ + NADH + Phenylacetic acid  (cytosol)
   Genes: WP_089994572.1

19. Phenylacetate-CoA ligase, EC 6.2.1.30
   ATP + CoA + Phenylacetic acid → AMP + Phenylacetyl-CoA + Diphosphate  (cytosol)
   Genes: WP_089995818.1

20. Aldehyde dehydrogenase (propanal, NADP)
   H2O + NADP+ + Propanal → 2 H+ + NADPH + Propionate (n-C3:0)  (cytosol)
   Genes: WP_089993619.1

21. Acetate-CoA ligase (ADP-forming), EC 6.2.1.13
   ATP + CoA + Propionate (n-C3:0) → ADP + Phosphate + Propanoyl-CoA  (cytosol)
   Genes: WP_089989293.1

22. Pyruvate synthase
   2-Oxobutanoate + CoA + Ferredoxin (oxidized form 4:2) ⇌ CO2 + H+ + Propanoyl-CoA + Ferredoxin (reduced form 4:2)  (cytosol)

23. 3-methyl-2-oxopentanoate dehydrogenase (ferredoxin)
   (S)-3-Methyl-2-oxopentanoate + CoA + Ferredoxin (oxidized form 4:2) ⇌ CO2 + H+ + 2-Methylbutanoyl-CoA + Ferredoxin (reduced form 4:2)  (cytosol)

24. Phosphate acetyltransferase, EC 2.3.1.8
   Phosphate + Propanoyl-CoA → CoA + Propanoyl phosphate  (cytosol)

25. Propionate kinase, EC 2.7.2.15
   ADP + Propanoyl phosphate ⇌ ATP + Propionate (n-C3:0)  (cytosol)
   Genes: WP_089993829.1

26. Altronate hydrolase, EC 4.2.1.7
   D-Altronate → 2-Dehydro-3-deoxy-D-gluconate + H2O  (cytosol)
   Genes: WP_089994184.1

27. 2-dehydro-3-deoxygluconokinase, EC 2.7.1.45
   2-Dehydro-3-deoxy-D-gluconate + ATP → 2-Dehydro-3-deoxy-D-gluconate 6-phosphate + ADP + H+  (cytosol)
   Genes: WP_089997044.1

28. L-fucose isomerase, EC 5.3.1.3
   D Arabinose ⇌ D-Ribulose  (cytosol)
   Genes: WP_089996513.1

29. 3,5-cyclic-nucleotide phosphodiesterase
   H2O + Cyclic diguanosine monophosphate → H+ + 5-Phosphoguanylyl(3->5)guanosine  (cytosol)
   Genes: WP_089988874.1 or WP_089989445.1 or WP_089990916.1 or WP_089991178.1 or WP_089991384.1 or WP_089996184.1

30. Cytidine hydrolase, EC 3.2.2.8
   Cytidine + H2O → Cytosine + D-Ribose  (cytosol)
   Genes: WP_089990580.1 or WP_089997240.1

31. 2,4-dihydroxyhept-2-ene-1,7-dioic acid aldolase, EC 4.1.2.52
   2,4-Dihydroxyhept-2-enedioate → Pyruvate + Succinic semialdehyde  (cytosol)
   Genes: WP_089995927.1

32. 2-dehydro-3-deoxy-6-phosphogalactonate aldolase, EC 4.1.2.55
   2-Dehydro-3-deoxy-D-galactonate 6-phosphate ⇌ Glyceraldehyde 3-phosphate + Pyruvate  (cytosol)
   Genes: WP_089995022.1

33. Deoxyribokinase, EC 2.7.1.15
   ATP + Deoxyribose → 2-Deoxy-D-ribose 5-phosphate + ADP + H+  (cytosol)
   Genes: WP_089996506.1

34. Deoxyribose-phosphate aldolase, EC 4.1.2.4
   2-Deoxy-D-ribose 5-phosphate → Acetaldehyde + Glyceraldehyde 3-phosphate  (cytosol)
   Genes: WP_089993616.1

35. Aldehyde dehydrogenase (acetaldehyde, NAD), EC 1.2.1.5
   Acetaldehyde + H2O + NAD+ → Acetate + 2 H+ + NADH  (cytosol)
   Genes: WP_089993619.1 or WP_089994572.1

36. Aldehyde dehydrogenase (acetaldehyde, NADP), EC 1.2.1.5
   Acetaldehyde + H2O + NADP+ → Acetate + 2 H+ + NADPH  (cytosol)
   Genes: WP_089993619.1 or WP_089994572.1

37. Phosphopentomutase 2 (deoxyribose), EC 5.4.2.7
   2-Deoxy-D-ribose 1-phosphate ⇌ 2-Deoxy-D-ribose 5-phosphate  (cytosol)
   Genes: WP_089989719.1

38. Fatty acid oxidation (Butanoyl-CoA )
   Butanoyl-CoA + FAD + H2O + NAD+ → Acetoacetyl-CoA + FADH2 + H+ + NADH  (cytosol)

39. Glycerol-2-phosphate phosphatase, EC 3.1.3.19
   Glycerol 2-phosphate + H2O → Glycerol + Phosphate  (cytosol)
   Genes: WP_089993111.1

40. Galactarate dehydratase, EC 4.2.1.42
   D-Galactarate → 5-Dehydro-4-deoxy-D-glucarate + H2O  (cytosol)
   Genes: WP_089994184.1

41. 5-dehydro-4-deoxyglucarate aldolase, EC 4.1.2.20
   5-Dehydro-4-deoxy-D-glucarate → 2-Hydroxy-3-oxopropanoate + Pyruvate  (cytosol)
   Genes: WP_089994763.1

42. Hydroxypyruvate isomerase, EC 5.3.1.22
   Hydroxypyruvate ⇌ 2-Hydroxy-3-oxopropanoate  (cytosol)
   Genes: WP_089994760.1

43. Tartronate semialdehyde reductase, EC 1.1.1.60
   2-Hydroxy-3-oxopropanoate + H+ + NADH ⇌ (R)-Glycerate + NAD+  (cytosol)
   Genes: WP_089988962.1 or WP_089994182.1 or WP_089996716.1 or WP_089997042.1

44. Galactonate dehydratase, EC 4.2.1.6
   D-Galactonate → 2-Dehydro-3-deoxy-D-galactonate + H2O  (cytosol)
   Genes: WP_089993737.1 or WP_089995022.1

45. 2-dehydro-3-deoxygalactonokinase, EC 2.7.1.58
   2-Dehydro-3-deoxy-D-galactonate + ATP → 2-Dehydro-3-deoxy-D-galactonate 6-phosphate + ADP + H+  (cytosol)
   Genes: WP_089995019.1

46. A-galactosidase (melibiose), EC 3.2.1.22
   H2O + Melibiose → D-Galactose + D-Glucose  (cytosol)
   Genes: WP_089997139.1

47. Galactokinase, EC 2.7.1.6
   ATP + D-Galactose ⇌ ADP + Alpha-D-Galactose 1-phosphate + H+  (cytosol)

48. UDPglucose--hexose-1-phosphate uridylyltransferase, EC 2.7.7.12
   Alpha-D-Galactose 1-phosphate + UDPglucose ⇌ D-Glucose 1-phosphate + UDPgalactose  (cytosol)

49. Phosphoglucomutase, EC 5.4.2.5
   D-Glucose 1-phosphate ⇌ D-Glucose 6-phosphate  (cytosol)
   Genes: WP_089989564.1 or WP_089997049.1 or WP_089997098.1

50. UDPglucose 4-epimerase, EC 5.1.3.2
   UDPglucose ⇌ UDPgalactose  (cytosol)
   Genes: WP_089993584.1 or WP_089994713.1

51. Xylose isomerase, EC 5.3.1.5
   D-Glucose ⇌ D-Fructose  (cytosol)
   Genes: WP_089996705.1

52. Hexokinase (D-fructose:ATP), EC 2.7.1.4
   ATP + D-Fructose → ADP + D-Fructose 6-phosphate + H+  (cytosol)
   Genes: WP_089989135.1 or WP_089993043.1

53. Mannose-6-phosphate isomerase, EC 5.3.1.8
   D-Mannose 6-phosphate ⇌ D-Fructose 6-phosphate  (cytosol)

54. Glucuronate isomerase (D-glucuronate), EC 5.3.1.12
   D-Glucuronate ⇌ D-Fructuronate  (cytosol)
   Genes: WP_089996901.1

55. Mannonate oxidoreductase, EC 1.1.1.57
   D-Mannonate + NAD+ ⇌ D-Fructuronate + H+ + NADH  (cytosol)
   Genes: WP_089997212.1

56. Glucuronate isomerase (D-galacturonate), EC 5.3.1.12
   D-Galacturonate ⇌ D-Tagaturonate  (cytosol)
   Genes: WP_089996901.1

57. Tagaturonate reductase, EC 1.1.1.58
   D-Altronate + NAD+ ⇌ H+ + NADH + D-Tagaturonate  (cytosol)

58. L-gulonate reductase, EC 1.1.1.380
   2 NAD+ + L-gulonate → D-Fructuronate + 2 NADH  (cytosol)

59. Hexokinase (D-mannose:ATP), EC 2.7.1.7
   ATP + D-Mannose → ADP + H+ + D-Mannose 6-phosphate  (cytosol)

60. Hydroxypyruvate reductase (NADH), EC 1.1.1.81
   H+ + Hydroxypyruvate + NADH → (R)-Glycerate + NAD+  (cytosol)
   Genes: WP_089989216.1 or WP_089989522.1 or WP_089993333.1 or WP_089996980.1

61. Hydroxypyruvate reductase (NADPH), EC 1.1.1.81
   H+ + Hydroxypyruvate + NADPH → (R)-Glycerate + NADP+  (cytosol)
   Genes: WP_089989216.1 or WP_089989522.1

62. L-idonate 5-dehydrogenase, EC 1.1.1.366
   5-Dehydro-D-gluconate + H+ + NADH ⇌ L-Idonate + NAD+  (cytosol)
   Genes: WP_089994202.1

63. L-indonate 5-dehydrogenase (NADP), EC 1.1.1.264
   5-Dehydro-D-gluconate + H+ + NADPH → L-Idonate + NADP+  (cytosol)
   Genes: WP_089994202.1

64. Ketoinositol reductase
   Myo-Inositol + NADP+ ⇌ H+ + NADPH + 2-Inosose  (cytosol)
   Genes: WP_089993542.1 or WP_089997205.1

65. B-galactosidase, EC 3.2.1.23
   H2O + Lactose → D-Galactose + D-Glucose  (cytosol)
   Genes: WP_089995029.1

66. Lactaldehyde dehydrogenase, EC 1.2.1.22
   H2O + L-Lactaldehyde + NAD+ → 2 H+ + L-Lactate + NADH  (cytosol)
   Genes: WP_089993619.1 or WP_089993916.1 or WP_089995402.1

67. Malate decarboxylating oxidoreductase (decarboxylating), EC 1.1.1.83
   D-Malate + NAD+ → CO2 + NADH + Pyruvate  (cytosol)
   Genes: WP_089989146.1

68. 2-methylcitrate dehydratase, EC 4.2.1.79
   2-Methylcitrate → Cis-2-Methylaconitate + H2O  (cytosol)

69. 2-methylisocitrate dehydratase, EC 4.2.1.99
   Cis-2-Methylaconitate + H2O ⇌ Methylisocitrate  (cytosol)
   Genes: WP_089990417.1

70. Maltodextrin glucosidase (maltoheptaose), EC 3.2.1.20
   H2O + Maltoheptaose → D-Glucose + Maltohexaose  (cytosol)
   Genes: WP_089991479.1

71. Maltodextrin glucosidase (maltohexaose), EC 3.2.1.20
   H2O + Maltohexaose → D-Glucose + Maltopentaose  (cytosol)
   Genes: WP_089991479.1

72. Maltodextrin glucosidase (maltopentaose), EC 3.2.1.74
   H2O + Maltopentaose → D-Glucose + Maltotetraose  (cytosol)
   Genes: WP_089991479.1

73. Maltodextrin glucosidase (maltotetraose)
   H2O + Maltotetraose → D-Glucose + Maltotriose  (cytosol)
   Genes: WP_089991479.1

74. Maltodextrin glucosidase (maltotriose), EC 3.2.1.20
   H2O + Maltotriose → D-Glucose + Maltose  (cytosol)
   Genes: WP_089991479.1

75. Maltose trehalose isomerase, EC 5.4.99.16
   Trehalose ⇌ Maltose  (cytosol)
   Genes: WP_089993766.1

76. Methylmalonyl-CoA mutase
   Succinyl-CoA → (S)-Methylmalonyl-CoA  (cytosol)
   Genes: WP_089992918.1

77. Methylmalonyl-CoA decarboxylase, EC 4.1.1.9
   H+ + (S)-Methylmalonyl-CoA → CO2 + Propanoyl-CoA  (cytosol)

78. Methylmalonyl-CoA epimerase, EC 5.1.99.1
   (R)-Methylmalonyl-CoA ⇌ (S)-Methylmalonyl-CoA  (cytosol)
   Genes: WP_089989585.1

79. Methylmalonyl-CoA mutase, EC 5.4.99.2
   Succinyl-CoA → (R)-Methylmalonyl-CoA  (cytosol)
   Genes: WP_089992918.1

80. D-mannonate hydrolyase, EC 4.2.1.8
   D-Mannonate → 2-Dehydro-3-deoxy-D-gluconate + H2O  (cytosol)
   Genes: WP_089996905.1

81. Phosphoglycolate phosphatase, EC 3.1.3.18
   2-Phosphoglycolate + H2O → Glycolate + Phosphate  (cytosol)
   Genes: WP_089989564.1 or WP_089990212.1 or WP_089993058.1 or WP_089995485.1

82. Glycolate oxidase
   Glycolate + Ubiquinone-8 → Glyoxylate + Ubiquinol-8  (cytosol)
   Genes: (WP_089993887.1 and WP_089993890.1) or (WP_089993887.1 and WP_089993890.1 and WP_089993892.1)

83. Glycolate oxidase
   Glycolate + Menaquinone 8 → Glyoxylate + Menaquinol 8  (cytosol)
   Genes: (WP_089993887.1 and WP_089993890.1) or (WP_089993887.1 and WP_089993890.1 and WP_089993892.1)

84. Glycolate oxidase
   2-Demethylmenaquinone 8 + Glycolate → 2-Demethylmenaquinol 8 + Glyoxylate  (cytosol)
   Genes: (WP_089993887.1 and WP_089993890.1) or (WP_089993887.1 and WP_089993890.1 and WP_089993892.1)

85. Sucrose hydrolyzing enzyme, EC 3.2.1.48
   H2O + Sucrose → D-Fructose + D-Glucose  (cytosol)
   Genes: WP_089991479.1

86. Trehalose-6-phosphate hydrolase, EC 3.2.1.93
   H2O + Alpha,alpha'-Trehalose 6-phosphate → D-Glucose 6-phosphate + D-Glucose  (cytosol)
   Genes: WP_089991479.1 or WP_089993768.1

87. Uridine hydrolase, EC 3.2.2.3
   H2O + Uridine → D-Ribose + Uracil  (cytosol)
   Genes: WP_089990580.1 or WP_089997240.1

88. Xylose isomerase, EC 5.3.1.5
   D-Xylose ⇌ D-Xylulose  (cytosol)
   Genes: WP_089996705.1

89. Xylulokinase, EC 2.7.1.17
   ATP + D-Xylulose → ADP + H+ + D-Xylulose 5-phosphate  (cytosol)
   Genes: WP_089992138.1

90. Formyl-CoA Transferase, EC 2.8.3.16
   Formyl-CoA + Oxalate ⇌ Formate + Oxalyl-CoA  (cytosol)
   Genes: WP_089996324.1

91. Oxalyl-CoA decarboxylase, EC 4.1.1.8
   H+ + Oxalyl-CoA → CO2 + Formyl-CoA  (cytosol)

92. Gamma-glutamyl-gamma aminobutyric acid dehydrogenase, EC 1.2.1.-
   Gamma-glutamyl-gamma-butyraldehyde + H2O + NADP+ ⇌ Gamma-glutamyl-gamma aminobutyric acid + 2 H+ + NADPH  (cytosol)
   Genes: WP_089994572.1

93. Gamma-glutamyl-gamma-aminobutyric acid hydrolase, EC 3.5.1.94
   Gamma-glutamyl-gamma aminobutyric acid + H2O → 4-Aminobutanoate + L-Glutamate  (cytosol)
   Genes: WP_089992442.1

94. Gamma glutamyl putrescine synthase, EC 6.3.1.11
   ATP + L-Glutamate + Putrescine → ADP + Gamma-glutamyl-putrescine + H+ + Phosphate  (cytosol)
   Genes: WP_089992741.1

95. Gamma glutamyl putrescine oxidase
   Gamma-glutamyl-putrescine + H2O + O2 → Gamma-glutamyl-gamma-butyraldehyde + Hydrogen peroxide + Ammonium  (cytosol)
   Genes: WP_089992749.1

Genes: WP_089989522.1, WP_089994199.1, WP_089996342.1, WP_089989293.1, WP_089997240.1, WP_089989138.1, WP_089993919.1, WP_089995402.1, WP_089994572.1, WP_089993619.1, WP_089994184.1, WP_089996513.1, WP_089988874.1, WP_089989445.1, WP_089990916.1, WP_089991178.1, WP_089991384.1, WP_089996184.1, WP_089990580.1, WP_089995019.1, WP_089997044.1, WP_089995022.1, WP_089995927.1, WP_089996506.1, WP_089993616.1, WP_089996324.1, WP_089993111.1, WP_089996644.1, WP_089993737.1, WP_089997139.1, WP_089992442.1, WP_089992749.1, WP_089992741.1, WP_089994763.1, WP_089993887.1, WP_089993890.1, WP_089993892.1, WP_089991447.1, WP_089996998.1, WP_089996901.1, WP_089989135.1, WP_089993043.1, WP_089994760.1, WP_089989216.1, WP_089993333.1, WP_089996980.1, WP_089994202.1, WP_089993542.1, WP_089997205.1, WP_089995029.1, WP_089993916.1, WP_089989512.1, WP_089989146.1, WP_089997212.1, WP_089990417.1, WP_089991479.1, WP_089989585.1, WP_089992918.1, WP_089996905.1, WP_089993766.1, WP_089995818.1, WP_089989564.1, WP_089990212.1, WP_089993058.1, WP_089995485.1, WP_089997049.1, WP_089997098.1, WP_089993829.1, WP_089989719.1, WP_089993771.1, WP_089993960.1, WP_089993768.1, WP_089988962.1, WP_089994182.1, WP_089996716.1, WP_089997042.1, WP_089993584.1, WP_089994713.1, WP_089996705.1, WP_089992138.1